Organism: Acidithiobacillus caldus ATCC 51756. Proteins placed by automatic annotation (unreviewed entries).

Sub-pathway: (S)-dihydroorotate from bicarbonate
Step 1 of 3: carbamoyl-phosphate synthase (glutamine-hydrolyzing) (EC 6.3.5.5); glutaminase (EC 3.5.1.2). Genes: carA (Acaty_c0687, A0A059ZXC4)
  hydrogencarbonate + L-glutamine + 2 ATP + H2O = carbamoyl phosphate + L-glutamate + 2 ADP + phosphate + 2 H(+) [RHEA:18633]
  L-glutamine + H2O = L-glutamate + NH4(+) [RHEA:15889]
Step 1 of 3: carbamoyl-phosphate synthase (glutamine-hydrolyzing) (EC 6.3.5.5); carbamoyl-phosphate synthase (ammonia) (EC 6.3.4.16). Genes: carB (Acaty_c0686, A0A059ZX56)
  hydrogencarbonate + L-glutamine + 2 ATP + H2O = carbamoyl phosphate + L-glutamate + 2 ADP + phosphate + 2 H(+) [RHEA:18633]
  hydrogencarbonate + NH4(+) + 2 ATP = carbamoyl phosphate + 2 ADP + phosphate + 2 H(+) [RHEA:18029]
Step 2 of 3: aspartate carbamoyltransferase (EC 2.1.3.2). Genes: pyrB (Acaty_c0294, A0A059ZMA9)
  carbamoyl phosphate + L-aspartate = N-carbamoyl-L-aspartate + phosphate + H(+) [RHEA:20013]
Step 3 of 3: dihydroorotase (EC 3.5.2.3). Genes: pyrC (Acaty_c0956, A0A059ZXW6)
  (S)-dihydroorotate + H2O = N-carbamoyl-L-aspartate + H(+) [RHEA:24296]

Sub-pathway: orotate from (S)-dihydroorotate (quinone route)
Step 1 of 1: dihydroorotate dehydrogenase (quinone) (EC 1.3.5.2). Genes: pyrD (Acaty_c0718, A0A059ZX87)
  (S)-dihydroorotate + a quinone = orotate + a quinol [RHEA:30187]

Sub-pathway: UMP from orotate
Step 1 of 2: orotate phosphoribosyltransferase (EC 2.4.2.10). Genes: pyrE (Acaty_c1164, A0A059ZQ32)
  orotidine 5'-phosphate + diphosphate = orotate + 5-phospho-alpha-D-ribose 1-diphosphate [RHEA:10380]
Step 2 of 2: orotidine-5'-phosphate decarboxylase (EC 4.1.1.23). Genes: pyrF (Acaty_c1163, A0A059ZU80)
  orotidine 5'-phosphate + H(+) = UMP + CO2 [RHEA:11596]

Pathway: UMP biosynthesis via de novo pathway (pyrimidine metabolism) in Acidithiobacillus caldus ATCC 51756.
